A KEGG organism pathway
Organism: Streptomyces fodineus (Prokaryotes > Bacteria > Actinomycetota > Streptomyces)
Projected from a reference pathway through KEGG orthologs, so not all of it need apply to this organism.

Reaction sequence 1
(1) Chorismate => Anthranilate. Chorismate + Ammonia <=> Anthranilate + Pyruvate + H2O (R00985, EC 4.1.3.27). Catalysed by anthranilate synthase component I: BFF78_15745, BFF78_30965; anthranilate synthase component II: BFF78_15735. Alternatively: Chorismate + L-Glutamine <=> Anthranilate + Pyruvate + L-Glutamate (R00986, EC 4.1.3.27). Catalysed by anthranilate synthase component I: BFF78_15745, BFF78_30965; anthranilate synthase component II: BFF78_15735.
(2) Anthranilate <=> N-(5-Phospho-D-ribosyl)anthranilate. N-(5-Phospho-D-ribosyl)anthranilate + Diphosphate <=> Anthranilate + 5-Phospho-alpha-D-ribose 1-diphosphate (R01073, EC 2.4.2.18). Catalysed by anthranilate phosphoribosyltransferase: BFF78_30450.
(3) N-(5-Phospho-D-ribosyl)anthranilate <=> 1-(2-Carboxyphenylamino)-1-deoxy-D-ribulose 5-phosphate (R03509, EC 5.3.1.24). Catalysed by phosphoribosyl isomerase A: BFF78_30925.
(4) 1-(2-Carboxyphenylamino)-1-deoxy-D-ribulose 5-phosphate <=> Indoleglycerol phosphate. 1-(2-Carboxyphenylamino)-1-deoxy-D-ribulose 5-phosphate <=> Indoleglycerol phosphate + CO2 + H2O (R03508, EC 4.1.1.48). Catalysed by indole-3-glycerol phosphate synthase: BFF78_30985.
(5) Indoleglycerol phosphate <=> L-Tryptophan. L-Serine + Indoleglycerol phosphate <=> L-Tryptophan + D-Glyceraldehyde 3-phosphate + H2O (R02722, EC 4.2.1.20). Catalysed by tryptophan synthase alpha chain: BFF78_30995; tryptophan synthase beta chain: BFF78_30990.

Reaction sequence 2 (genes listed for only part of it)
(1) Phosphoenolpyruvate + D-Erythrose 4-phosphate => 2-Dehydro-3-deoxy-D-arabino-heptonate 7-phosphate. Phosphoenolpyruvate + D-Erythrose 4-phosphate + H2O <=> 2-Dehydro-3-deoxy-D-arabino-heptonate 7-phosphate + Orthophosphate (R01826, EC 2.5.1.54). Catalysed by 3-deoxy-7-phosphoheptulonate synthase: BFF78_28835, BFF78_30590.
(2) 2-Dehydro-3-deoxy-D-arabino-heptonate 7-phosphate => 3-Dehydroquinate. 2-Dehydro-3-deoxy-D-arabino-heptonate 7-phosphate <=> 3-Dehydroquinate + Orthophosphate (R03083, EC 4.2.3.4). Catalysed by 3-dehydroquinate synthase: BFF78_34125.
(3) 3-Dehydroquinate <=> 3-Dehydroshikimate. 3-Dehydroquinate <=> 3-Dehydroshikimate + H2O (R03084, EC 4.2.1.10). Catalysed by 3-dehydroquinate dehydratase II: BFF78_31450.
(4) 3-Dehydroshikimate <=> Shikimate. Reaction R02413. No gene is listed for this step.
(5) Shikimate => Shikimate 3-phosphate. ATP + Shikimate <=> ADP + Shikimate 3-phosphate (R02412, EC 2.7.1.71). Catalysed by shikimate kinase: BFF78_34120.
(6) Shikimate 3-phosphate <=> 5-O-(1-Carboxyvinyl)-3-phosphoshikimate. Phosphoenolpyruvate + Shikimate 3-phosphate <=> Orthophosphate + 5-O-(1-Carboxyvinyl)-3-phosphoshikimate (R03460, EC 2.5.1.19). Catalysed by 3-phosphoshikimate 1-carboxyvinyltransferase: BFF78_14885, BFF78_26715.
(7) 5-O-(1-Carboxyvinyl)-3-phosphoshikimate => Chorismate. 5-O-(1-Carboxyvinyl)-3-phosphoshikimate <=> Chorismate + Orthophosphate (R01714, EC 4.2.3.5). Catalysed by chorismate synthase: BFF78_34115.

Reaction sequence 3
(1) Chorismate <=> Prephenate (R01715, EC 5.4.99.5). Catalysed by chorismate mutase: BFF78_31100; chorismate mutase: BFF78_17095; chorismate mutase: BFF78_32615.
(2) Prephenate => Phenylpyruvate. Prephenate <=> Phenylpyruvate + H2O + CO2 (R01373, EC 4.2.1.51). Catalysed by prephenate dehydratase: BFF78_21590.
(3) Phenylpyruvate <=> L-Phenylalanine. L-Phenylalanine + 2-Oxoglutarate <=> Phenylpyruvate + L-Glutamate (R00694, EC 2.6.1.1, 2.6.1.9). Catalysed by aspartate aminotransferase: BFF78_17605; histidinol-phosphate aminotransferase: BFF78_01590, BFF78_21500, BFF78_30910, BFF78_32025.

Reaction sequence 4
(1) Chorismate <=> Prephenate. Reaction R01715 (BFF78_31100, BFF78_17095, BFF78_32615), as in step 1 of reaction sequence 3.
(2) Prephenate <=> 3-(4-Hydroxyphenyl)pyruvate. Prephenate + NAD+ <=> 3-(4-Hydroxyphenyl)pyruvate + CO2 + NADH + H+ (R01728, EC 1.3.1.12). Catalysed by prephenate dehydrogenase: BFF78_32620.
(3) 3-(4-Hydroxyphenyl)pyruvate <=> L-Tyrosine. L-Tyrosine + 2-Oxoglutarate <=> 3-(4-Hydroxyphenyl)pyruvate + L-Glutamate (R00734, EC 2.6.1.1, 2.6.1.9). Catalysed by aspartate aminotransferase: BFF78_17605; histidinol-phosphate aminotransferase: BFF78_01590, BFF78_21500, BFF78_30910, BFF78_32025.

Further reactions
- L-Arogenate => L-Phenylalanine. L-Arogenate <=> L-Phenylalanine + H2O + CO2 (R00691, EC 4.2.1.51). Catalysed by prephenate dehydratase: BFF78_21590.
- Indoleglycerol phosphate <=> Indole. Indoleglycerol phosphate <=> Indole + D-Glyceraldehyde 3-phosphate (R02340, EC 4.2.1.20). Catalysed by tryptophan synthase alpha chain: BFF78_30995; tryptophan synthase beta chain: BFF78_30990.
- Indole => L-Tryptophan. L-Serine + Indole <=> L-Tryptophan + H2O (R00674, EC 4.2.1.20). Catalysed by tryptophan synthase alpha chain: BFF78_30995; tryptophan synthase beta chain: BFF78_30990.

Compounds on the reference map, across all species
Phosphoenolpyruvate; L-Tryptophan; L-Phenylalanine; L-Tyrosine; Anthranilate; 5-Phospho-alpha-D-ribose 1-diphosphate; Phenylpyruvate; 3,4-Dihydroxybenzoate; Chorismate; Prephenate; D-Erythrose 4-phosphate; Quinate; D-Fructose 1,6-bisphosphate; L-Aspartate 4-semialdehyde; Indole; Shikimate; 3-Hydroxybenzoate; L-Arogenate; 3-Dehydroquinate; D-Fructose 1-phosphate; 3-(4-Hydroxyphenyl)pyruvate; 5-O-(1-Carboxyvinyl)-3-phosphoshikimate; 1-(2-Carboxyphenylamino)-1-deoxy-D-ribulose 5-phosphate; 3-Dehydroshikimate; Shikimate 3-phosphate; Indoleglycerol phosphate; N-(5-Phospho-D-ribosyl)anthranilate; 2-Dehydro-3-deoxy-D-arabino-heptonate 7-phosphate; 6-Deoxy-5-ketofructose 1-phosphate; 2-Amino-3,7-dideoxy-D-threo-hept-6-ulosonic acid; L-Homophenylalanine; 2-Oxo-4-phenylbutyric acid; 2-Benzylmalic acid; 3-Benzylmalic acid; (4R,5R)-4,5-Dihydroxycyclohexa-1(6),2-diene-1-carboxylate

The pathway described above: Phenylalanine, tyrosine and tryptophan biosynthesis - Streptomyces fodineus
KEGG pathway spun00400
Class: Metabolism > Amino acid metabolism

Modules complete in this genome
- Tryptophan biosynthesis, chorismate => tryptophan (M00023)

Related pathways
- Glycolysis / Gluconeogenesis; Pentose phosphate pathway; Ubiquinone and other terpenoid-quinone biosynthesis; Tyrosine metabolism; Phenylalanine metabolism; Benzoate degradation; Tryptophan metabolism; Carbon fixation by Calvin cycle; Folate biosynthesis; Biosynthesis of siderophore group nonribosomal peptides; Biosynthesis of enediyne antibiotics
